A KEGG organism pathway
Organism: Teleopsis dalmanni (Malaysian stalk-eyed fly) (Eukaryotes > Animals > Insects > Diptera)
Genes are placed on KEGG's reference pathway by orthology. The organism may not use every step.

Genes
119666775: 3beta-hydroxy-Delta5-steroid dehydrogenase / steroid Delta-isomerase [K00070; EC 1.1.1.145, 5.3.3.1]
119663321: sepiapterin reductase-like [K00072; EC 1.1.1.153]
119663323: sepiapterin reductase-like [K00072; EC 1.1.1.153]
119664132: sepiapterin reductase-like [K00072; EC 1.1.1.153]
119665139: sepiapterin reductase-like [K00072; EC 1.1.1.153]
119671279: sepiapterin reductase-like [K00072; EC 1.1.1.153]
119671281: sepiapterin reductase-like [K00072; EC 1.1.1.153]
119671282: sepiapterin reductase-like [K00072; EC 1.1.1.153]
119671294: sepiapterin reductase-like [K00072; EC 1.1.1.153]
119671340: sepiapterin reductase [K00072; EC 1.1.1.153]
119664961: dihydropteridine reductase-like [K00357; EC 1.5.1.34]
119672991: dihydropteridine reductase-like [K00357; EC 1.5.1.34]
ple (119675648): tyrosine 3-monooxygenase [K00501; EC 1.14.16.2]
Pi3K92E (119678214): phosphatidylinositol 4,5-bisphosphate 3-kinase catalytic subunit beta isoform [K00922; EC 2.7.1.153]
119682841: lipase 3 [K01052; EC 3.1.1.13]
119682965: lipase 3-like [K01052; EC 3.1.1.13]
119682966: lipase 3-like [K01052; EC 3.1.1.13]
119683281: lipase 3 [K01052; EC 3.1.1.13]
119684088: lipase 3-like [K01052; EC 3.1.1.13]
119686451: lipase 3 [K01052; EC 3.1.1.13]
119689383: lipase 1-like [K01052; EC 3.1.1.13]
119674514: GTP cyclohydrolase 1-like [K01495; EC 3.5.4.16]
119674515: GTP cyclohydrolase 1-like [K01495; EC 3.5.4.16]
Pu (119684527): GTP cyclohydrolase 1 isoform X1 [K01495; EC 3.5.4.16]
119688029: aromatic-L-amino-acid decarboxylase isoform X1 [K01593; EC 4.1.1.28, 4.1.1.105]
purple (119667127): 6-pyruvoyl tetrahydrobiopterin synthase [K01737; EC 4.2.3.12, 4.1.2.50]
Pi3K21B (119688989): phosphatidylinositol 3-kinase regulatory subunit gamma [K02649]
119669640: protein kinase shaggy-like [K03083; EC 2.7.11.26]
119663598: major heat shock 70 kDa protein Ba-like [K03283]
119663599: major heat shock 70 kDa protein Ba-like [K03283]
119663600: heat shock protein 68-like [K03283]
119665030: heat shock protein 68 [K03283]
Hsc70-1 (119666034): heat shock 70 kDa protein cognate 4 [K03283]
119676844: major heat shock 70 kDa protein Ab-like [K03283]
Hsc70-4 (119680813): heat shock 70 kDa protein cognate 4 [K03283]
119684083: heat shock 70 kDa protein cognate 2 [K03283]
119685350: major heat shock 70 kDa protein Ba-like [K03283]
119685358: major heat shock 70 kDa protein Ba-like [K03283]
119685359: major heat shock 70 kDa protein Ba-like [K03283]
119685364: major heat shock 70 kDa protein Ba-like [K03283]
119685365: major heat shock 70 kDa protein Ba-like [K03283]
119685366: major heat shock 70 kDa protein Ba-like [K03283]
119685367: major heat shock 70 kDa protein Ba-like [K03283]
119685368: major heat shock 70 kDa protein Ba-like [K03283]
119685371: major heat shock 70 kDa protein Ba-like [K03283]
119685410: major heat shock 70 kDa protein Ba-like [K03283]
Hsp83 (119671543): heat shock protein 83 [K04079]
Dop2R (119673188): dopamine D2-like receptor isoform X1 [K04145]
119664635: tachykinin-like peptides receptor 99D [K04224]
119675564: tachykinin-like peptides receptor 99D [K04224]
TkR86C (119681597): tachykinin-like peptides receptor 86C [K04224]
119682395: tachykinin-like peptides receptor 99D isoform X1 [K04224]
119675757: follicle-stimulating hormone receptor-like [K04249]
Lgr1 (119686019): follicle-stimulating hormone receptor isoform X1 [K04249]
Dsor1 (119671905): dual specificity mitogen-activated protein kinase kinase dSOR1 isoform X1 [K04368; EC 2.7.12.2]
rl (119689210): mitogen-activated protein kinase ERK-A [K04371; EC 2.7.11.24]
crc (119687054): myb-like protein AA isoform X1 [K04374]
hop (119667147): uncharacterized protein LOC119667147 [K04447; EC 2.7.10.2]
Jra (119681596): transcription factor AP-1 [K04448]
Akt (119677899): RAC serine/threonine-protein kinase [K04456; EC 2.7.11.1]
nej (119671138): histone acetyltransferase p300 isoform X1 [K04498; EC 2.3.1.48]
Med (119680559): mothers against decapentaplegic homolog 4 [K04501]
119663822: G protein alpha o subunit-like [K04534]
119674969: G protein alpha o subunit [K04534]
119685014: G protein alpha o subunit-like [K04534]
Gbeta13F (119671049): guanine nucleotide-binding protein subunit beta-1 [K04536]
Gbeta5 (119669784): guanine nucleotide-binding protein subunit beta-5 [K04539]
119669786: guanine nucleotide-binding protein subunit beta-5-like [K04539]
Ggamma30A (119687641): guanine nucleotide-binding protein subunit gamma-e [K04547]
119674619: diuretic hormone receptor-like [K04578]
Dh44-R2 (119678702): diuretic hormone receptor isoform X1 [K04578]
Dh44-R1 (119681442): diuretic hormone receptor isoform X1 [K04578]
Galphai (119668081): G protein alpha i subunit [K04630]
119672785: G protein alpha i subunit-like [K04630]
Galphas (119677895): guanine nucleotide-binding protein G(s) subunit alpha [K04632]
119678691: G protein alpha q subunit isoform X1 [K04634]
119674201: activin receptor type-1-like [K04675; EC 2.7.11.30]
sax (119682894): activin receptor type-1 isoform X1 [K04675; EC 2.7.11.30]
119675360: voltage-dependent calcium channel type D subunit alpha-1-like [K04851]
Ca-alpha1T (119669330): voltage-dependent T-type calcium channel subunit alpha-1H [K04854]
slo (119680541): calcium-activated potassium channel slowpoke isoform X1 [K04936]
119680309: transient receptor potential protein-like [K04967]
119683915: transient receptor potential protein-like [K04967]
Trpgamma (119689264): transient receptor potential-gamma protein [K04967]
119680082: insulin-like receptor [K05087; EC 2.7.10.1]
119671932: gamma-aminobutyric acid receptor alpha-like [K05175]
119673436: gamma-aminobutyric acid receptor alpha-like [K05175]
119683097: gamma-aminobutyric acid receptor alpha-like [K05175]
Lcch3 (119671931): gamma-aminobutyric acid receptor subunit beta-like [K05181]
119677370: gamma-aminobutyric acid receptor subunit beta-like [K05181]
119668760: glutamate receptor 1-like [K05199]
Nmdar1 (119682514): glutamate [NMDA] receptor subunit 1 [K05208]
Nmdar2 (119671700): glutamate receptor ionotropic, NMDA 2B [K05210]
norpA (119669992): 1-phosphatidylinositol 4,5-bisphosphate phosphodiesterase isoform X1 [K05858; EC 3.1.4.11]
Plc21C (119688125): 1-phosphatidylinositol 4,5-bisphosphate phosphodiesterase classes I and II isoform X1 [K05858; EC 3.1.4.11]
119671276: cyclic AMP response element-binding protein B-like isoform X1 [K05870]
119671277: cyclic AMP response element-binding protein B-like isoform X1 [K05870]
HDAC1 (119668223): histone deacetylase HDAC1 [K06067; EC 3.5.1.98]
119668589: histone deacetylase HDAC1-like [K06067; EC 3.5.1.98]
119678528: histone deacetylase HDAC1 [K06067; EC 3.5.1.98]
119680370: histone deacetylase HDAC1-like [K06067; EC 3.5.1.98]
SREBP (119665739): sterol regulatory element-binding protein 1 [K07197]
Tor (119685694): serine/threonine-protein kinase Tor [K07203; EC 2.7.11.1]
119666054: tubulin beta-2 chain-like [K07375]
119667250: tubulin beta-1 chain-like [K07375]
119670314: tubulin beta chain-like [K07375]
119670335: tubulin beta-2 chain-like [K07375]
119670402: tubulin beta-2 chain-like [K07375]
119670412: tubulin beta chain-like [K07375]
119672278: tubulin beta chain-like [K07375]
119676206: tubulin beta chain-like [K07375]
119677035: probable tubulin beta chain CG32396 [K07375]
119677497: tubulin beta-2 chain-like [K07375]
119677500: tubulin beta-2 chain-like [K07375]
119677616: tubulin beta chain-like [K07375]
119678058: tubulin beta-1 chain [K07375]
betaTub65B (119680186): probable tubulin beta chain CG32396 [K07375]
betaTub97EF (119680357): tubulin beta chain isoform X1 [K07375]
betaTub60D (119683890): tubulin beta-3 chain isoform X1 [K07375]
119684286: tubulin beta-1 chain [K07375]
119685437: tubulin beta chain-like [K07375]
rut (119671131): Ca(2+)/calmodulin-responsive adenylate cyclase isoform X1 [K08041; EC 4.6.1.1]
Adcy2 (119668078): adenylate cyclase type 2 isoform X1 [K08042; EC 4.6.1.1]
Ac3 (119661887): adenylate cyclase type 3 [K08043; EC 4.6.1.1]
119663367: adenylyl cyclase 78C-like [K08048; EC 4.6.1.1]
119679124: LOW QUALITY PROTEIN: adenylyl cyclase 78C-like [K08048; EC 4.6.1.1]
119667110: adenylate cyclase type 9-like [K08049; EC 4.6.1.1]
Ac13E (119671505): adenylate cyclase type 9 [K08049; EC 4.6.1.1]
kar (119679542): monocarboxylate transporter 10 isoform X1 [K08187]
Hr38 (119688326): probable nuclear hormone receptor HR38 [K08558]
CrebA (119688868): cyclic AMP response element-binding protein A [K09048]
119678507: GATA-binding factor A isoform X1 [K09183]
scro (119681165): homeobox protein Nkx-2.1 isoform X1 [K09342]
Lim3 (119689964): LOW QUALITY PROTEIN: LIM/homeobox protein Lhx3 [K09374]
119671928: G1/S-specific cyclin-D1 [K10151]
Stat92E (119685678): signal transducer and transcription activator isoform X1 [K11224]
119662076: estradiol 17-beta-dehydrogenase 8 [K13370; EC 1.1.1.62, 1.1.1.239]
Duox (119687726): dual oxidase [K13411; EC 1.6.3.1, 1.11.1.-]
119675870: activin receptor type-2B-like [K13596; EC 2.7.11.30]
119679558: activin receptor type-2B-like [K13596; EC 2.7.11.30]
119672195: mediator of RNA polymerase II transcription subunit 14-like [K15156]
MED14 (119673080): mediator of RNA polymerase II transcription subunit 14 isoform X1 [K15156]
chico (119687796): insulin receptor substrate 1 [K16172]
119676687: GATA-binding factor C-like [K17894]
119676688: GATA-binding factor 2-like [K17894]
Smox (119669775): mothers against decapentaplegic homolog 3 [K23605]

This pathway is map04900 - Teleopsis dalmanni (Malaysian stalk-eyed fly).
KEGG pathway tda04900
